Organism: Ephemeroptericola cinctiostellae F02, genome GCF_003339525.1 (Betaproteobacteria); 8 of 9 orthologous groups of one pathway present.

- SecA, Preprotein translocase subunit SecA (COG0653): DTO96_RS02820 (WP_114562113.1, 929 aa)
- SecB, Preprotein translocase subunit SecB (COG1952): DTO96_RS04565 (WP_114562414.1, 149 aa)
- SecE, Preprotein translocase subunit SecE (COG0690): DTO96_RS00645 (WP_114561732.1, 126 aa)
- SecG, Protein translocase subunit SecG (COG1314): DTO96_RS00345 (WP_114561678.1, 112 aa)
- SecY, Preprotein translocase subunit SecY (COG0201): DTO96_RS01270 (WP_114561836.1, 440 aa)
- Srp, Signal recognition particle GTPase Srp/Ffh (COG0541): DTO96_RS03035 (WP_114562154.1, 464 aa)
- FtsY, Signal recognition particle GTPase FtsY (COG0552): DTO96_RS02670 (WP_225972543.1, 478 aa)
- YidC, Membrane protein insertase Oxa1/YidC/SpoIIIJ (COG0706): DTO96_RS02060 (WP_114561976.1, 543 aa)
Not found in this genome: Oxa1 (COG1422)

Pathway or system: Sec pathway.
